Glyoxylate cycle in Kocuria rhizophila DC2201

Class: Carbohydrate metabolism. Proteins placed by automatic annotation (unreviewed entries).

Sub-pathway: (S)-malate from isocitrate
Step 2 of 2: malate synthase (EC 2.3.3.9). Genes: glcB (KRH_19810, B2GGL2)
  glyoxylate + acetyl-CoA + H2O = (S)-malate + CoA + H(+) [RHEA:18181]
